Organism: Blastopirellula marina DSM 3645. Proteins placed by automatic annotation (unreviewed entries).

Member: beta-ketoacyl-[acyl-carrier-protein] synthase III (EC 2.3.1.180). Genes: fabH (DSM3645_18111, A3ZYR6)
  malonyl-[ACP] + acetyl-CoA + H(+) = 3-oxobutanoyl-[ACP] + CO2 + CoA [RHEA:12080]
Member: 3-oxoacyl-[acyl-carrier-protein] reductase (EC 1.1.1.100). Genes: DSM3645_16625 (A3ZNA3)
  a (3R)-hydroxyacyl-[ACP] + NADP(+) = a 3-oxoacyl-[ACP] + NADPH + H(+) [RHEA:17397]
Member: beta-ketoacyl-[acyl-carrier-protein] synthase I (EC 2.3.1.41); beta-ketoacyl-[acyl-carrier-protein] synthase II (EC 2.3.1.179). Genes: DSM3645_10312 (A3ZM03), DSM3645_16635 (A3ZNA5), DSM3645_13440 (A4A1W6)
  a fatty acyl-[ACP] + malonyl-[ACP] + H(+) = a 3-oxoacyl-[ACP] + holo-[ACP] + CO2 [RHEA:22836]
  (9Z)-hexadecenoyl-[ACP] + malonyl-[ACP] + H(+) = 3-oxo-(11Z)-octadecenoyl-[ACP] + holo-[ACP] + CO2 [RHEA:55040]
Other members. Genes: acpP (DSM3645_16630, A3ZNA4), DSM3645_22641 (A3ZPW5), acpP (DSM3645_30176, A3ZXA7), acpP (DSM3645_13430, A4A1W4)

Pathway: fatty acid biosynthesis (lipid metabolism) in Blastopirellula marina DSM 3645.
